Pathway: Basal transcription factors - Methanothermus fervidus
KEGG pathway mfv03022
Organism: Methanothermus fervidus (Prokaryotes > Archaea > Methanobacteriota > Methanothermus)
The steps and any description are KEGG's general ones. This genome's genes are matched to them by orthology.
Class: Genetic Information Processing > Transcription

Genes
  Mfer_0469: Transcription initiation factor IIB (TFIIB) [K03124]
  Mfer_0180: TATA binding protein of transcription factor TFIID [K03120]
  Mfer_1053: Transcription factor TFIIE, alpha subunit [K03136]
